One subsystem of EMBL GEMs Mangrovimonas yunxiaonensis LY01, a genome-scale metabolic model of Mangrovimonas yunxiaonensis LY01: 8 reactions and 7 genes.
The model file names no subsystems; reactions are grouped by the subsystem or pathway that their identifiers have in BiGG, VMH, KEGG or MetaCyc, so a group may be only a fragment of its pathway.

reaction | equation | compartment | EC | gene rule | PMID
3-hydroxyisobutyryl-CoA hydrolase | H2O + (S)-3-Hydroxyisobutyryl-CoA => Coenzyme A + H+ + 3-Hydroxy-2-methylpropanoate | cytosol | 3.1.2.4 | - | -
Acyl CoA dehydrogenase  isobutyryl CoA | O2 + 2 Isobutyryl-CoA => 2 H2O + 2 2-Methylprop-2-enoyl-CoA | cytosol | 1.3.99.2 | WP_036118121.1 | -
Isoleucine transaminase | 2-Oxoglutarate + L-Isoleucine <=> (S)-3-Methyl-2-oxopentanoate + L-Glutamate | cytosol | 2.6.1.42 | WP_036118588.1 or WP_036121915.1 or WP_036122661.1 | -
Leucine transaminase | 2-Oxoglutarate + L-Leucine <=> 4-Methyl-2-oxopentanoate + L-Glutamate | cytosol | 2.6.1.67 | WP_036117911.1 or WP_036118588.1 or WP_036121915.1 or WP_036122661.1 | -
L leucine dehydrogenase | H2O + L-Leucine + Nicotinamide adenine dinucleotide <=> 4-Methyl-2-oxopentanoate + H+ + Nicotinamide adenine dinucleotide - reduced + Ammonium | cytosol | 1.4.1.9 | WP_036122561.1 | -
Valine transaminase | 2-Oxoglutarate + L-Valine <=> 3-Methyl-2-oxobutanoate + L-Glutamate | cytosol | 2.6.1.6 | WP_036117911.1 or WP_036118588.1 or WP_036121915.1 or WP_036122661.1 | -
Valine dehydrogenase | H2O + Nicotinamide adenine dinucleotide + L-Valine <=> 3-Methyl-2-oxobutanoate + H+ + Nicotinamide adenine dinucleotide - reduced + Ammonium | cytosol | 1.4.1.23, 1.4.1.9 | WP_036122561.1 | -
L-threonine deaminase | L-Threonine => 2-Oxobutanoate + Ammonium | cytosol | 4.3.1.19 | WP_036123167.1 | -

Subsystem: Valine, leucine, and isoleucine metabolism